Glutathione metabolism in Balnearium lithotrophicum

Class: Sulfur metabolism. Proteins placed by automatic annotation (unreviewed entries).

Member: glutathione gamma-glutamate hydrolase (EC 3.4.19.13); gamma-glutamyltransferase (EC 2.3.2.2). Genes: SAMN06269117_10596 (A0A521BIZ0)
  an S-substituted glutathione + H2O = an S-substituted L-cysteinylglycine + L-glutamate [RHEA:59468]
  an N-terminal (5-L-glutamyl)-[peptide] + an alpha-amino acid = 5-L-glutamyl amino acid + an N-terminal L-alpha-aminoacyl-[peptide] [RHEA:23904]
  glutathione + H2O = L-cysteinylglycine + L-glutamate [RHEA:28807]
